A KEGG organism pathway
Organism: Pseudomonas oryzihabitans PRS08-11306 (Prokaryotes > Bacteria > other Gammaproteobacteria > Pseudomonas)
Projected from a reference pathway through KEGG orthologs, so not all of it need apply to this organism.

## Reaction sequence 1 (genes listed for only part of it)
Step 1: Pyruvate => (R)-2-Methylmalate. Reaction R07399. No gene is listed for this step.
Step 2: (R)-2-Methylmalate <=> 2-Methylmaleate. (R)-2-Methylmalate <=> 2-Methylmaleate + H2O (R03896, EC 4.2.1.35). Catalysed by 3-isopropylmalate/(R)-2-methylmalate dehydratase large subunit: BJP27_03685, BJP27_05890; 3-isopropylmalate/(R)-2-methylmalate dehydratase small subunit: BJP27_03680, BJP27_05885.
Step 3: 2-Methylmaleate <=> D-erythro-3-Methylmalate. 2-Methylmaleate + H2O <=> D-erythro-3-Methylmalate (R03898, EC 4.2.1.35). Catalysed by 3-isopropylmalate/(R)-2-methylmalate dehydratase large subunit: BJP27_03685, BJP27_05890; 3-isopropylmalate/(R)-2-methylmalate dehydratase small subunit: BJP27_03680, BJP27_05885.
Step 4: D-erythro-3-Methylmalate <=> 2-Oxobutanoate. 2-Oxobutanoate + CO2 + NADH + H+ <=> D-erythro-3-Methylmalate + NAD+ (R00994, EC 1.1.1.85). Catalysed by 3-isopropylmalate dehydrogenase: BJP27_03670.

## Further reactions
Pyruvate => (S)-2-Acetolactate. (S)-2-Acetolactate + CO2 <=> 2 Pyruvate (R00226, EC 2.2.1.6). Catalysed by acetolactate synthase I/II/III large subunit: BJP27_00760, BJP27_16420, BJP27_21315, BJP27_22610; acetolactate synthase I/III small subunit: BJP27_16425.
trans-Aconitate <=> cis-Aconitate (R02244, EC 5.3.3.7). Catalysed by aconitate Delta-isomerase: BJP27_03380.
Itaconate <=> Itaconyl-CoA. ATP + Itaconate + CoA <=> ADP + Orthophosphate + Itaconyl-CoA (R02404, EC 6.2.1.5). Catalysed by succinyl-CoA synthetase alpha subunit: BJP27_21800; succinyl-CoA synthetase beta subunit: BJP27_21795.

The pathway described above: C5-Branched dibasic acid metabolism - Pseudomonas oryzihabitans PRS08-11306
KEGG pathway ppsl00660
Class: Metabolism > Carbohydrate metabolism
